Tetrahydrofolylpolyglutamate biosynthesis in Trachymyrmex cornetzi

Class: Cofactor biosynthesis. Proteins placed by automatic annotation (unreviewed entries).

Member: tetrahydrofolate synthase (EC 6.3.2.17). Genes: ALC57_02631 (A0A151JN71)
  (6S)-5,6,7,8-tetrahydrofolyl-(gamma-L-Glu)(n) + L-glutamate + ATP = (6S)-5,6,7,8-tetrahydrofolyl-(gamma-L-Glu)(n+1) + ADP + phosphate + H(+) [RHEA:10580]
